Thymidylate biosynthesis in Zymomonas mobilis sub mobilis NCIMB 11163

Genome GCF_000024245.1 (Alphaproteobacteria); 4 of 7 orthologous groups present.

- Dcd, dCTP deaminase (COG0717; EC 3.5.4.13): ZA10_RS02210 (WP_012817108.1, 184 aa)
- Dut, dUTP pyrophosphatase (dUTPase) (COG0756; EC 3.6.1.23): ZA10_RS00715 (WP_012816919.1, 146 aa)
- ThyA, Thymidylate synthase (COG0207; EC 2.1.1.45): ZA10_RS07575 (WP_015740242.1, 296 aa)
- Tmk, Thymidylate kinase (COG0125; EC 2.7.4.9): ZA10_RS00170 (WP_011241119.1, 240 aa), ZA10_RS00175 (WP_252506984.1, 265 aa), ZA10_RS01185 (WP_012816976.1, 216 aa)
Not found in this genome: NrdD (COG1328), Dut2 (COG4508), ThyX (COG1351)
